D-glucarate degradation in Paracoccus gahaiensis

Class: Carbohydrate acid metabolism. Proteins placed by automatic annotation (unreviewed entries).

Sub-pathway: 2,5-dioxopentanoate from D-glucarate
Step 2 of 2: 5-dehydro-4-deoxyglucarate dehydratase (EC 4.2.1.41). Genes: FA743_14615 (A0A4U0RQU4)
  5-dehydro-4-deoxy-D-glucarate + H(+) = 2,5-dioxopentanoate + CO2 + H2O [RHEA:24608]
